Pathway: Folate transport and metabolism - Aestuariibaculum sp. YM273
KEGG pathway aest04981
Organism: Aestuariibaculum sp. YM273 (Prokaryotes > Bacteria > Bacteroidota > Aestuariibaculum)
Genes are placed on KEGG's reference pathway by orthology. The organism may not use every step.
Class: Organismal Systems > Digestive system

[Genes]
  RBH94_04785: 5-formyltetrahydrofolate cyclo-ligase [K01934; EC 6.3.3.2]
  RBH94_07700: dihydrofolate reductase [K00287; EC 1.5.1.3]
  glyA (RBH94_15000): serine hydroxymethyltransferase [K00600; EC 2.1.2.1]
  RBH94_07710: thymidylate synthase [K00560; EC 2.1.1.45]
  RBH94_08030: homocysteine S-methyltransferase family protein [K00548; EC 2.1.1.13]
  metH (RBH94_08035): methionine synthase [K00548; EC 2.1.1.13]
